# Fanconi anemia pathway - Cercospora beticola
KEGG pathway cbet03460
Organism: Cercospora beticola (Eukaryotes > Fungi > Ascomycetes > Dothideomycetes)
Projected from a reference pathway through KEGG orthologs, so not all of it need apply to this organism.
Class: Genetic Information Processing > Replication and repair

The Fanconi anemia pathway is required for the efficient repair of damaged DNA, especially interstrand cross-links (ICLs). DNA ICL is directly recognized by FANCM and associated proteins, that recruit the FA core complex. The FA core complex monoubiquitinates FANCD2 and FANCI. The monoubiquitinated FANCD2/FANCI becomes an active form and interacts with a series of DNA repair proteins and facilitates downstream repair pathways. Fanconi anemia is caused by mutations in one of at least 13 FA genes and is characterized by congenital growth abnormalities, bone marrow failure and cancer predisposition.

Interactions and regulation (reference wiring, genes placed by orthology)
* Key: -> activation, -| inhibition, => induced expression, =| repressed expression, --- binding, -+- dissociation, ..> indirect effect, -/- lost interaction, ... state change.
* CB0940_04410 [TELO2] -> CB0940_06202 [ATR]
* the complex of CB0940_02081 [BLM] + CB0940_05376 [NCE4] + CB0940_01021 [TOP3] --- CB0940_10326 [RFA1]/CB0940_07324 [RFA2]/CB0940_03059 [RPA3]
* CB0940_04770 [FAN1] -> the complex of CB0940_07309 [MLH1] + CB0940_03124 [PMS2]

Genes
* CB0940_06202: Protein kinase rad3 [K06640; EC 2.7.11.1]
* CB0940_01402: hypothetical protein [K11511]
* CB0940_04410: hypothetical protein [K11137]
* CB0940_07367: UBP9-binding protein [K15361]
* CB0940_01371: DNA repair protein rhp51 [K04482]
* CB0940_04770: Fanconi-associated nuclease 1 [K15363; EC 3.1.21.-, 3.1.4.1]
* CB0940_07309: DNA mismatch repair protein MLH1 [K08734]
* CB0940_03124: DNA mismatch repair protein PMS1 [K10858]
* CB0940_10271: DNA repair protein REV1 [K03515; EC 2.7.7.-]
* CB0940_05485: DNA polymerase zeta catalytic subunit [K02350; EC 2.7.7.7]
* CB0940_08299: N-acetyltransferase eso1 [K03509; EC 2.7.7.7]
* CB0940_01808: DNA polymerase kappa [K03511; EC 2.7.7.7]
* CB0940_05376: hypothetical protein [K15364]
* CB0940_01021: DNA topoisomerase 3 [K03165; EC 5.6.2.1]
* CB0940_02081: ATP-dependent DNA helicase hus2/rqh1 [K10901; EC 5.6.2.4]
* CB0940_10326: Replication factor A protein 1 [K07466]
* CB0940_07324: Replication protein A 32 kDa subunit [K10739]
* CB0940_03059: Replication factor A protein 3 [K10740]
* CB0940_01299: DNA repair protein rad16 [K10848; EC 3.1.-.-]
* CB0940_00404: Mating-type switching protein swi10 [K10849]
* CB0940_09719: Structure-specific endonuclease subunit slx1 [K15078; EC 3.6.1.-]
